One subsystem of Gut microbiome atlas model msp_0988, a genome-scale metabolic model of unclassified Oscillibacter (metagenomic species pangenome msp_0988): 12 reactions.
The model file names no subsystems; reactions are grouped by the subsystem or pathway that their identifiers have in BiGG, VMH, KEGG or MetaCyc, so a group may be only a fragment of its pathway.

- 2 5-Aminolevulinate => 2 H2O + H+ + Porphobilinogen in the cytosol. 5-Aminolevulinate hydro-lyase(adding 5-aminolevulinate and (EC 4.2.1.24), no gene assigned.
- H2O + 4 Porphobilinogen => 4 NH3 + Hydroxymethylbilane in the cytosol. Porphobilinogen ammonia-lyase (polymerizing) (EC 2.5.1.61, 4.3.1.8), no gene assigned.
- Hydroxymethylbilane <=> H2O + UroporphyrinogenIII in the cytosol. Hydroxymethylbilane hydro-lyase(cyclizing) (EC 4.2.1.75), no gene assigned.
- Protoporphyrin + Fe2+ => Heme + 2 H+ in the cytosol. Protoporphyrin ferro-lyase (EC 4.99.1.1), no gene assigned.
- 5-Aminolevulinate <=> L-Glutamate1-semialdehyde in the cytosol. (S)-4-Amino-5-oxopentanoate 4,5-aminomutase (EC 5.4.3.8), no gene assigned.
- NADPH + H+ + L-Glutamyl-tRNA-Glu <=> NADP + L-Glutamate1-semialdehyde + tRNA-Glu in the cytosol. L-glutamate-semialdehyde: NADP+ (EC 1.2.1.70), no gene assigned.
- ATP + L-Glutamate + H+ + tRNA-Glu => PPi + AMP + L-Glutamyl-tRNA-Glu in the cytosol. L-Glutamate:tRNA(Glu) ligase (AMP-forming) (EC 6.1.1.17, 6.1.1.24), no gene assigned.
- H2O + alpha-Ribazole 5'-phosphate => Phosphate + H+ + alpha-Ribazole in the cytosol. alpha-ribazole 5-phosphate phosphatase (EC 3.1.3.73), no gene assigned.
- 2 S-Adenosyl-L-methionine + CoproporphyrinogenIII <=> 2 CO2 + 2 L-Methionine + ProtoporphyrinogenIX + 2 5'-Deoxyadenosine in the cytosol. coproporphyrinogen-III:S-adenosyl-L-methionine (EC 1.3.99.22), no gene assigned.
- ATP + Cbl <=> Calomide + Triphosphate in the cytosol. cob(I)alamin adenosyltransferase (EC 2.5.1.17), no gene assigned.
- Triphosphate + Adenosyl cobyrinate diamide => ATP + Cob(I)yrinate diamide in the cytosol. ATP:cob(I)yrinic acid-a,c-diamide Cobeta-adenosyltransferase (EC 2.5.1.17), no gene assigned.
- Triphosphate + Adenosyl cobinamide => ATP + Cobinamide in the cytosol. ATP:cobinamide Cobeta-adenosyltransferase (EC 2.5.1.17), no gene assigned.

Subsystem: Porphyrin and chlorophyll metabolism